Organism: Ananas comosus
Source: MapMan bin assignment (PLAZA 5.0)

Genes assigned to this bin (3):
- Aco000503
- Aco016829
- Aco026735

MapMan bin: Protein homeostasis > protein quality control > cytosolic  Hsp70 chaperone system > nucleotide exchange factor (FES1)
Identifier: 19.1.5.3
Parent bin: Protein homeostasis > protein quality control > cytosolic  Hsp70 chaperone system
